Roseitalea-porphyridii (paromita98/RECONSTRUCTION-OF-GENOME-SCALE-METABOLIC-MODEL): glycerol-3-phosphate to cytochrome bo oxidase electron transfer
Organism: Roseitalea porphyridii
7 reactions and 1 gene.

reaction | equation | compartment | EC | gene rule | PMID
glycerol-3-phosphate dehydrogenase (menaquinone 7) | Glycerol-3-phosphate + Menaquinone 7 => Glycerone-phosphate + mql7 | cytosol | 1.1.5.3 | NZ_CP036532_1_2306338_2307807 | -
sn-glycerol 3-phosphate:ubiquinone-8 oxidoreductase | Glycerol-3-phosphate + Ubiquinone-8 => Glycerone-phosphate + Ubiquinol-8 | cytosol | 1.1.5.3 | NZ_CP036532_1_2306338_2307807 | -
glycerol-3-phosphate dehydrogenase (menaquinone-8) | Glycerol-3-phosphate + Menaquinone 8 => Glycerone-phosphate + Menaquinol 8 | cytosol | 1.1.5.3 | NZ_CP036532_1_2306338_2307807 | -
anaerobic glycerol-3-phosphate dehydrogenase | Glycerol-3-phosphate + 2-Demethylmenaquinone 8 => Glycerone-phosphate + 2-Demethylmenaquinol 8 | cytosol | 1.1.5.3 | NZ_CP036532_1_2306338_2307807 | -
glycerol-3-phosphate dehydrogenase (methylmenaquinone 7) | Glycerol-3-phosphate + methylmenaquinone 7 => Glycerone-phosphate + methymenaquinol 7 | cytosol | 1.1.5.3 | NZ_CP036532_1_2306338_2307807 | -
sn-glycerol 3-phosphate:ubiquinone oxidoreductase | Glycerol-3-phosphate + Q => Glycerone-phosphate + QH2 | cytosol | 1.1.5.3 | NZ_CP036532_1_2306338_2307807 | -
sn-glycerol 3-phosphate:quinone oxidoreductase | Glycerol-3-phosphate + Chinone => Glycerone-phosphate + Quinol | cytosol | 1.1.5.3 | NZ_CP036532_1_2306338_2307807 | -